Organism: Rickettsia asiatica. Proteins placed by automatic annotation (unreviewed entries).

Member: glycerol-3-phosphate dehydrogenase [NAD(P)(+)] (EC 1.1.1.94); glycerol-3-phosphate dehydrogenase (NAD(+)) (EC 1.1.1.8). Genes: gpsA (RAS_06460, A0A510GGV1)
  sn-glycerol 3-phosphate + NAD(+) = dihydroxyacetone phosphate + NADH + H(+) [RHEA:11092]
  sn-glycerol 3-phosphate + NADP(+) = dihydroxyacetone phosphate + NADPH + H(+) [RHEA:11096]

Pathway: glycerophospholipid metabolism (membrane lipid metabolism) in Rickettsia asiatica.
